Biotin biosynthesis in Vibrio alginolyticus NBRC 15630 = ATCC 17749

Class: Cofactor biosynthesis. Proteins placed by automatic annotation (unreviewed entries).

Sub-pathway: 7,8-diaminononanoate from 8-amino-7-oxononanoate (SAM route)
Step 1 of 1: adenosylmethionine--8-amino-7-oxononanoate transaminase (EC 2.6.1.62). Genes: bioA (N646_0163, A0A2I3BYP2)
  (8S)-8-amino-7-oxononanoate + S-adenosyl-L-methionine = S-adenosyl-4-methylsulfanyl-2-oxobutanoate + (7R,8S)-7,8-diammoniononanoate [RHEA:16861]

Sub-pathway: biotin from 7,8-diaminononanoate
Step 1 of 2: dethiobiotin synthase (EC 6.3.3.3). Genes: bioD (N646_0167, A0A2I3BYV4)
  (7R,8S)-7,8-diammoniononanoate + CO2 + ATP = (4R,5S)-dethiobiotin + ADP + phosphate + 3 H(+) [RHEA:15805]
Step 2 of 2: biotin synthase (EC 2.8.1.6). Genes: bioB (N646_0164, A0A2I3BYN8)
  (4R,5S)-dethiobiotin + (sulfur carrier)-SH + 2 reduced [2Fe-2S]-[ferredoxin] + 2 S-adenosyl-L-methionine = (sulfur carrier)-H + biotin + 2 5'-deoxyadenosine + 2 L-methionine + 2 oxidized [2Fe-2S]-[ferredoxin] [RHEA:22060]

Not placed at a step:
Member: malonyl-[acyl-carrier protein] O-methyltransferase (EC 2.1.1.197). Genes: bioC (N646_0166, A0A2I3BYP9)
  malonyl-[ACP] + S-adenosyl-L-methionine = malonyl-[ACP] methyl ester + S-adenosyl-L-homocysteine [RHEA:17105]
Member: 8-amino-7-oxononanoate synthase (EC 2.3.1.47). Genes: bioF (N646_0165, A0A2I3BYM6)
  6-carboxyhexanoyl-[ACP] + L-alanine + H(+) = (8S)-8-amino-7-oxononanoate + holo-[ACP] + CO2 [RHEA:42288]
Member: pimeloyl-[acyl-carrier protein] methyl ester esterase (EC 3.1.1.85). Genes: bioH (N646_2338, A0A2I3CDX4)
  6-carboxyhexanoyl-[ACP] methyl ester + H2O = 6-carboxyhexanoyl-[ACP] + methanol + H(+) [RHEA:42700]
